Homoserine biosynthesis

Organism: Pisum sativum
Source: Plant Reactome R-PSA-1119295; GO: L-homoserine biosynthetic process (GO:0009090)

Inferred computationally, by protein orthology, from the curated rice pathway; names of forms and residue numbers follow that pathway's proteins.

Part of: Amino acid biosynthesis

Steps in order:

Step 1: aspartate kinase
Reaction: L-Asp + ATP -> L-aspartyl-4-phosphate + ADP
Location: cytosol
Catalyst: aspartate kinase, aspartate kinase activity (EC 2.7.2.4)
Where:
  L-Asp = L-aspartate(1-)
  L-aspartyl-4-phosphate = 4-phospho-L-aspartic acid
  aspartate kinase = any of Homologues of aspartokinase (LOC_OS03G63330.1), Homologues of bifunctional aspartokinase/homoserine dehydrogenase (LOC_OS08G25390.1)
  Homologues of aspartokinase (LOC_OS03G63330.1) = any of Psat1g015000, Psat3g093880
  Homologues of bifunctional aspartokinase/homoserine dehydrogenase (LOC_OS08G25390.1) = any of Psat7g075960, Psat5g099120
Leads to: step 2
Leads on, in another pathway, to: aspartate-semialdehyde dehydrogenase plastidic (in Lysine biosynthesis VI)

Step 2: aspartate-semialdehyde dehydrogenase
Reaction: L-aspartyl-4-phosphate + NADPH + H+ -> L-aspartate-semialdehyde + NADP+ + Pi
Location: cytosol
Catalyst: aspartate-semialdehyde dehydrogenase, aspartate-semialdehyde dehydrogenase (NADP+) activity (EC 1.2.1.11)
Where:
  L-aspartate-semialdehyde = L-aspartic 4-semialdehyde
  aspartate-semialdehyde dehydrogenase = any of Psat6g096120, Psat4g004640
Leads to: step 3
Leads on, in another pathway, to: dihydrodipicolinate synthase (in Lysine biosynthesis I)

Step 3: homoserine dehydrogenase
Reaction: L-aspartate-semialdehyde + H+ + NAD(P)H -> homoserine + NAD(P)+
Location: cytosol
Catalyst: homoserine dehydrogenase, homoserine dehydrogenase activity (EC 1.1.1.3)
Where:
  NAD(P)H = any of NADH, NADPH
  homoserine = L-homoserine
  NAD(P)+ = any of NAD+, NADP+
  homoserine dehydrogenase = any of Psat5g109280, Homologues of bifunctional aspartokinase/homoserine dehydrogenase (LOC_OS08G25390.1)
Leads on, in another pathway, to: homoserine kinase (in Methionine biosynthesis II)

Participating genes (7): Psat1g015000, Psat3g093880, Psat4g004640, Psat5g099120, Psat5g109280, Psat6g096120, Psat7g075960